EMBL GEMs Kytococcus aerolatus DSM 22179: Nitrogen metabolism
Organism: Kytococcus aerolatus DSM 22179
5 reactions and 2 genes.
The model file names no subsystems; reactions are grouped by the subsystem or pathway that their identifiers have in BiGG, VMH, KEGG or MetaCyc, so a group may be only a fragment of its pathway.

1. Carboxylic acid dissociation (H2CO3D)
   CO2 + H2O <=> Carbonic acid  (cytosol)
   Genes: WP_088817688.1

2. Nitric oxide dioxygenase (NODOx), EC 1.14.12.17
   NADH + 2 Nitric oxide + 2 O2 => H+ + NAD+ + 2 Nitrate  (cytosol)
   Genes: WP_088818103.1

3. Nitric oxide dioxygenase (NODOy), EC 1.14.12.17
   NADPH + 2 Nitric oxide + 2 O2 => H+ + NADP+ + 2 Nitrate  (cytosol)
   Genes: WP_088818103.1

4. Nitrite Reductase (Ubiquinole-8, periplasm) (NTRIR3pp)
   3 Ubiquinol-8 [cytosol] + 2 H+ [periplasm] + Nitrite [periplasm] => 3 Ubiquinone-8 [cytosol] + 2 H2O [periplasm] + Ammonium [periplasm]

5. Nitrite Reductase (Menaquinole-8, periplasm) (NTRIR4pp)
   3 Menaquinol 8 [cytosol] + 2 H+ [periplasm] + Nitrite [periplasm] => 3 Menaquinone 8 [cytosol] + 2 H2O [periplasm] + Ammonium [periplasm]